Cationic antimicrobial peptide (CAMP) resistance - Fibrella sp. ES10-3-2-2
KEGG pathway fib01503
Organism: Fibrella sp. ES10-3-2-2 (Prokaryotes > Bacteria > Bacteroidota > Fibrella)
Genes are placed on KEGG's reference pathway by orthology. The organism may not use every step.
Class: Human Diseases > Drug resistance: antimicrobial

Interactions and regulation (reference wiring, genes placed by orthology):
* A6C57_07940 [acrA] group (A6C57_07940 [acrA], A6C57_12695 [acrA], A6C57_19435 [acrA], A6C57_21445 [acrA], A6C57_22030 [acrA], A6C57_23010 [acrA], A6C57_24230 [acrA]) binds A6C57_07950 [acrB] group (A6C57_07950 [acrB], A6C57_12700 [acrB], A6C57_19440 [acrB], A6C57_21450 [acrB], A6C57_22035 [acrB], A6C57_23005 [acrB], A6C57_24225 [acrB]).
* The complex of A6C57_07940 [acrA] group + A6C57_07950 [acrB] group binds A6C57_02720 [tolC] group (A6C57_02720 [tolC], A6C57_04240 [tolC], A6C57_05105 [tolC], A6C57_06760 [tolC], A6C57_07140 [tolC], A6C57_12130 [tolC], A6C57_12910 [tolC], A6C57_21440 [tolC], A6C57_24235 [tolC]).
* A6C57_24995 [lpxA] activates KDO2-lipid A.

Genes:
* A6C57_00680: N-acetylmuramoyl-L-alanine amidase [K01448; EC 3.5.1.28]
* A6C57_11370: N-acetylmuramoyl-L-alanine amidase [K01448; EC 3.5.1.28]
* A6C57_21035: cell wall hydrolase [K01448; EC 3.5.1.28]
* A6C57_00515: peptidase S1 [K04771; EC 3.4.21.107]
* A6C57_05770: serine protease [K04771; EC 3.4.21.107]
* A6C57_07940: efflux transporter periplasmic adaptor subunit [K03585]
* A6C57_12695: efflux transporter periplasmic adaptor subunit [K03585]
* A6C57_19435: efflux transporter periplasmic adaptor subunit [K03585]
* A6C57_21445: efflux transporter periplasmic adaptor subunit [K03585]
* A6C57_22030: hypothetical protein [K03585]
* A6C57_23010: efflux transporter periplasmic adaptor subunit [K03585]
* A6C57_24230: efflux transporter periplasmic adaptor subunit [K03585]
* A6C57_07950: RND transporter [K18138]
* A6C57_12700: multidrug transporter AcrB [K18138]
* A6C57_19440: acriflavin resistance protein [K18138]
* A6C57_21450: acriflavin resistance protein [K18138]
* A6C57_22035: hypothetical protein [K18138]
* A6C57_23005: multidrug transporter AcrB [K18138]
* A6C57_24225: RND transporter [K18138]
* A6C57_02720: transporter [K12340]
* A6C57_04240: transporter [K12340]
* A6C57_05105: hypothetical protein [K12340]
* A6C57_06760: hypothetical protein [K12340]
* A6C57_07140: transporter [K12340]
* A6C57_12130: transporter [K12340]
* A6C57_12910: transporter [K12340]
* A6C57_21440: transporter [K12340]
* A6C57_24235: transporter [K12340]
* A6C57_24995: acyl-[acyl-carrier-protein]--UDP-N-acetylglucosamine O-acyltransferase [K00677; EC 2.3.1.129]
